One carbon pool by folate - Mycolicibacterium senegalense
KEGG pathway msen00670
Organism: Mycolicibacterium senegalense (Prokaryotes > Bacteria > Actinomycetota > Mycolicibacterium)
The steps and any description are KEGG's general ones. This genome's genes are matched to them by orthology.
Class: Metabolism > Metabolism of cofactors and vitamins

C1-unit interconversion, prokaryotes (module M00140, partly present)
(1) Tetrahydrofolate <=> 5,10-Methylenetetrahydrofolate. 5,10-Methylenetetrahydrofolate + Glycine + H2O <=> Tetrahydrofolate + L-Serine (R00945, EC 2.1.2.1). Catalysed by glycine hydroxymethyltransferase: K3U95_21925.
(2) 5,10-Methylenetetrahydrofolate <=> 5,10-Methenyltetrahydrofolate. 5,10-Methylenetetrahydrofolate + NADP+ <=> 5,10-Methenyltetrahydrofolate + NADPH (R01220, EC 1.5.1.5). Catalysed by methylenetetrahydrofolate dehydrogenase (NADP+) / methenyltetrahydrofolate cyclohydrolase: K3U95_02075, K3U95_07770.
(3) 5,10-Methenyltetrahydrofolate <=> 10-Formyltetrahydrofolate. 5,10-Methenyltetrahydrofolate + H2O <=> 10-Formyltetrahydrofolate + H+ (R01655, EC 3.5.4.9). Catalysed by methylenetetrahydrofolate dehydrogenase (NADP+) / methenyltetrahydrofolate cyclohydrolase: K3U95_02075, K3U95_07770.
(4) 10-Formyltetrahydrofolate <=> Tetrahydrofolate. Reaction R00943. No gene is listed for this step.

Further reactions
5-Methyltetrahydrofolate <=> Tetrahydrofolate. 5-Methyltetrahydrofolate + L-Homocysteine <=> Tetrahydrofolate + L-Methionine (R00946, EC 2.1.1.13). Catalysed by 5-methyltetrahydrofolate--homocysteine methyltransferase: metH (K3U95_15215); methionine synthase / methylenetetrahydrofolate reductase (NADH): K3U95_02080.
Tetrahydrofolate <=> 5,10-Methylenetetrahydrofolate. [Protein]-S8-aminomethyldihydrolipoyllysine + Tetrahydrofolate <=> Dihydrolipoylprotein + 5,10-Methylenetetrahydrofolate + Ammonia (R04125, EC 2.1.2.10). Catalysed by glycine cleavage system T protein (aminomethyltransferase): gcvT (K3U95_15665).
5,10-Methylenetetrahydrofolate <=> Dihydrofolate. dUMP + 5,10-Methylenetetrahydrofolate <=> Dihydrofolate + dTMP (R02101, EC 2.1.1.45). Catalysed by thymidylate synthase: K3U95_17270.
Dihydrofolate <=> Tetrahydrofolate. Tetrahydrofolate + NAD+ <=> Dihydrofolate + NADH + H+ (R00936, EC 1.5.1.3). Catalysed by dihydrofolate reductase: K3U95_17265.
Dihydrofolate <=> Tetrahydrofolate. Tetrahydrofolate + NADP+ <=> Dihydrofolate + NADPH + H+ (R00939, EC 1.5.1.3). Catalysed by dihydrofolate reductase: K3U95_17265.
5,10-Methylenetetrahydrofolate <=> Tetrahydrofolate. 5,10-Methylenetetrahydrofolate + dUMP + NADPH + H+ <=> Tetrahydrofolate + dTMP + NADP+ (R06613, EC 2.1.1.148). Catalysed by thymidylate synthase (FAD): thyX (K3U95_17180).
5,10-Methylenetetrahydrofolate => 5-Methyltetrahydrofolate. 5-Methyltetrahydrofolate + NAD+ <=> 5,10-Methylenetetrahydrofolate + NADH + H+ (R07168, EC 1.5.1.54). Catalysed by methylenetetrahydrofolate reductase (NADH): K3U95_02040; methionine synthase / methylenetetrahydrofolate reductase (NADH): K3U95_02080.
5,10-Methenyltetrahydrofolate => Folinic acid. Folinic acid <=> 5,10-Methenyltetrahydrofolate + H2O (R02300, EC 2.1.2.10). Catalysed by glycine cleavage system T protein (aminomethyltransferase): gcvT.
Folinic acid => 5,10-Methenyltetrahydrofolate. ATP + Folinic acid + H+ <=> ADP + Orthophosphate + 5,10-Methenyltetrahydrofolate (R02301, EC 6.3.3.2). Catalysed by 5-formyltetrahydrofolate cyclo-ligase: K3U95_22855.
5,10-Methenyltetrahydrofolate => Tetrahydrofolate. 5'-Phosphoribosylglycinamide + 5,10-Methenyltetrahydrofolate + H2O <=> 5'-Phosphoribosyl-N-formylglycinamide + Tetrahydrofolate (R04326, EC 2.1.2.2). Catalysed by phosphoribosylglycinamide formyltransferase 1: purN (K3U95_23060).
10-Formyltetrahydrofolate => Tetrahydrofolate. 10-Formyltetrahydrofolate + H2O <=> Formate + Tetrahydrofolate (R00944, EC 3.5.1.10). Catalysed by formyltetrahydrofolate deformylase: purU (K3U95_19280), purU (K3U95_02065).
10-Formyltetrahydrofolate => Tetrahydrofolate. L-Methionyl-tRNA + 10-Formyltetrahydrofolate <=> Tetrahydrofolate + N-Formylmethionyl-tRNA (R03940, EC 2.1.2.9). Catalysed by methionyl-tRNA formyltransferase: fmt (K3U95_11625).
10-Formyltetrahydrofolate <=> Tetrahydrofolate. 10-Formyltetrahydrofolate + 5'-Phosphoribosylglycinamide <=> Tetrahydrofolate + 5'-Phosphoribosyl-N-formylglycinamide (R04325, EC 2.1.2.2). Catalysed by phosphoribosylglycinamide formyltransferase 1: purN.
10-Formyltetrahydrofolate <=> Tetrahydrofolate. 10-Formyltetrahydrofolate + 1-(5'-Phosphoribosyl)-5-amino-4-imidazolecarboxamide <=> Tetrahydrofolate + 1-(5'-Phosphoribosyl)-5-formamido-4-imidazolecarboxamide (R04560, EC 2.1.2.3). Catalysed by phosphoribosylaminoimidazolecarboxamide formyltransferase / IMP cyclohydrolase: purH (K3U95_23055).
Folate => Tetrahydrofolate. Tetrahydrofolate + 2 NAD+ <=> Folate + 2 NADH + 2 H+ (R00937, EC 1.5.1.3). Catalysed by dihydrofolate reductase: K3U95_17265.
Folate => Tetrahydrofolate. Tetrahydrofolate + 2 NADP+ <=> Folate + 2 NADPH + 2 H+ (R00940, EC 1.5.1.3). Catalysed by dihydrofolate reductase: K3U95_17265.
Folate <=> Dihydrofolate. Dihydrofolate + NAD+ <=> Folate + NADH + H+ (R02235, EC 1.5.1.3). Catalysed by dihydrofolate reductase: K3U95_17265.
Folate <=> Dihydrofolate. Dihydrofolate + NADP+ <=> Folate + NADPH + H+ (R02236, EC 1.5.1.3). Catalysed by dihydrofolate reductase: K3U95_17265.

Modules complete in this genome
Cysteine biosynthesis, homocysteine + serine => cysteine (M00338)
Glycine cleavage system (M00621)
